PpGpp biosynthesis in Veillonella tobetsuensis

Class: Purine metabolism. Proteins placed by automatic annotation (unreviewed entries).

Sub-pathway: ppGpp from GTP
Step 1 of 2: GTP diphosphokinase (EC 2.7.6.5). Genes: PAGU1579_01340 (A0A480B8Y3)
  GTP + ATP = guanosine 3'-diphosphate 5'-triphosphate + AMP [RHEA:22088]
